Protoheme biosynthesis in Rhodococcus pyridinivorans

Class: Porphyrin-containing compound metabolism. Proteins placed by automatic annotation (unreviewed entries).

Member: coproporphyrin ferrochelatase (EC 4.99.1.9). Genes: cpfC (INP59_10995, A0A7T7RQ36)
  Fe-coproporphyrin III + 2 H(+) = coproporphyrin III + Fe(2+) [RHEA:49572]
